Cell wall organisation > cutin and suberin > cuticular lipid formation
Oryza brachyantha, MapMan bin assignment (PLAZA 5.0)

Identifier: 21.9.1
Parent bin: Cell wall organisation > cutin and suberin
Child terms with annotated genes: Cell wall organisation > cutin and suberin > cuticular lipid formation > fatty acyl omega-hydroxylase (CYP86A) (3); Cell wall organisation > cutin and suberin > cuticular lipid formation > very-long-chain fatty acyl omega-hydroxylase (CYP86B) (1); Cell wall organisation > cutin and suberin > cuticular lipid formation > omega-hydroxy fatty acyl dehydrogenase (2); Cell wall organisation > cutin and suberin > cuticular lipid formation > monoacylglyceryl ester monomer biosynthesis (2); Cell wall organisation > cutin and suberin > cuticular lipid formation > acyl-reduction pathway (9); Cell wall organisation > cutin and suberin > cuticular lipid formation > alkane-forming pathway (15)

Cell wall organisation > cutin and suberin > cuticular lipid formation > fatty acyl omega-hydroxylase (CYP86A) (3):
- LOC102717945 (cytochrome P450 86A1-like)
- LOC102719856 (cytochrome P450 86A22-like)
- LOC102703653 (cytochrome P450 86A2-like)

Cell wall organisation > cutin and suberin > cuticular lipid formation > very-long-chain fatty acyl omega-hydroxylase (CYP86B) (1):
OB10G20960

Cell wall organisation > cutin and suberin > cuticular lipid formation > omega-hydroxy fatty acyl dehydrogenase (2):
- LOC102701096 (protein HOTHEAD-like)
- LOC102721191 (protein HOTHEAD)

Cell wall organisation > cutin and suberin > cuticular lipid formation > monoacylglyceryl ester monomer biosynthesis (2):
LOC102705911, LOC102717665

Cell wall organisation > cutin and suberin > cuticular lipid formation > acyl-reduction pathway (9):
LOC102704418 LOC102713108 LOC102713386 LOC102720392 OB01G35780 OB01G41280 OB05G32850 OB08G30260 OB09G26730

Cell wall organisation > cutin and suberin > cuticular lipid formation > alkane-forming pathway (15):
- LOC102701121 (NADH--cytochrome b5 reductase 1)
- LOC102701983 (cytochrome b5-like)
- LOC102703957 (very-long-chain aldehyde decarbonylase GL1-7)
- LOC102708012 (cytochrome b5-like)
- LOC102708759 (cytochrome b5-like)
- LOC102714431 (very-long-chain aldehyde decarbonylase GL1-4)
- LOC102714734 (cytochrome b5)
- LOC102717322 (very-long-chain aldehyde decarbonylase GL1-6)
- LOC102722942 (cytochrome b5)
- OB02G15250
- OB02G21200
- OB06G30860
- OB09G17620
- OB10G20160
- OB10G23010
